Ubiquinone biosynthesis in Candidatus Dojkabacteria bacterium

Genome GCA_025999155.1 (Other_Bacteria); 1 of 9 orthologous groups present.

- UbiG, 2-polyprenyl-6-hydroxyphenol methylase (COG2227; EC 2.1.1.222): KatS3mg084_0279 (BDQ04761.1, 234 aa)
  a 3-(all-trans-polyprenyl)benzene-1,2-diol + S-adenosyl-L-methionine = a 2-methoxy-6-(all-trans-polyprenyl)phenol + S-adenosyl-L-homocysteine + H(+)
Not found in this genome: UbiC (COG3161), UbiA (COG0382), UbiD (COG0043), UbiX (COG0163), UbiH (COG0654), AarF (COG0661), COQ7 (COG2941), COQ4 (COG5031)
